L-homocysteine biosynthesis in Cervus elaphus hippelaphus

Class: Amino-acid biosynthesis. Proteins placed by automatic annotation (unreviewed entries).

Sub-pathway: L-homocysteine from S-adenosyl-L-homocysteine
Step 1 of 1: adenosylhomocysteinase (EC 3.13.2.1). Genes: Celaphus_00007907 (A0A212CAT7)
  S-adenosyl-L-homocysteine + H2O = L-homocysteine + adenosine [RHEA:21708]
